LPS lipid A biosynthesis in Moritella yayanosii

Class: Bacterial outer membrane biogenesis. Proteins placed by automatic annotation (unreviewed entries).

Member: glucosamine-1-phosphate N-acetyltransferase (EC 2.3.1.157); UDP-N-acetylglucosamine diphosphorylase (EC 2.7.7.23). Genes: glmU (MORIYA_3008, A0A330LTF6)
  alpha-D-glucosamine 1-phosphate + acetyl-CoA = N-acetyl-alpha-D-glucosamine 1-phosphate + CoA + H(+) [RHEA:13725]
  N-acetyl-alpha-D-glucosamine 1-phosphate + UTP + H(+) = UDP-N-acetyl-alpha-D-glucosamine + diphosphate [RHEA:13509]
Member: UDP-3-O-(3-hydroxymyristoyl)glucosamine N-acyltransferase (EC 2.3.1.191). Genes: lpxD (MORIYA_3600, A0A330LTI5)
  a UDP-3-O-[(3R)-3-hydroxyacyl]-alpha-D-glucosamine + a (3R)-hydroxyacyl-[ACP] = a UDP-2-N,3-O-bis[(3R)-3-hydroxyacyl]-alpha-D-glucosamine + holo-[ACP] + H(+) [RHEA:53836]
Member: lipid-A-disaccharide synthase (EC 2.4.1.182). Genes: lpxB (MORIYA_3603, A0A330LUR9)
  a lipid X + a UDP-2-N,3-O-bis[(3R)-3-hydroxyacyl]-alpha-D-glucosamine = a lipid A disaccharide + UDP + H(+) [RHEA:67828]
